A KEGG organism pathway
Organism: Roseovarius faecimaris (Prokaryotes > Bacteria > Alphaproteobacteria > Roseovarius)
Projected from a reference pathway through KEGG orthologs, so not all of it need apply to this organism.

## Reactions
- Succinate semialdehyde => Succinate. Succinate semialdehyde + NAD+ + H2O <=> Succinate + NADH + H+ (R00713, EC 1.2.1.16). Catalysed by succinate-semialdehyde dehydrogenase / glutarate-semialdehyde dehydrogenase: EI983_17210, EI983_15350.
- Succinate semialdehyde => Succinate. Succinate semialdehyde + NADP+ + H2O <=> Succinate + NADPH + H+ (R00714, EC 1.2.1.16, 1.2.1.79). Catalysed by succinate-semialdehyde dehydrogenase / glutarate-semialdehyde dehydrogenase: EI983_17210, EI983_15350.
- L-Glutamate <=> Ammonia + 2-Oxoglutarate. L-Glutamate + NAD+ + H2O <=> 2-Oxoglutarate + Ammonia + NADH + H+ (R00243, EC 1.4.1.3). Catalysed by glutamate dehydrogenase (NAD(P)+): EI983_12500.
- L-Glutamate <=> Ammonia + 2-Oxoglutarate. L-Glutamate + NADP+ + H2O <=> 2-Oxoglutarate + Ammonia + NADPH + H+ (R00248, EC 1.4.1.13, 1.4.1.3). Catalysed by glutamate dehydrogenase (NAD(P)+): EI983_12500; glutamate synthase (NADPH) large chain: EI983_18080; glutamate synthase (NADPH) small chain: EI983_18085.
- L-Glutamine + 2-Oxoglutarate => L-Glutamate. 2 L-Glutamate + NADP+ <=> L-Glutamine + 2-Oxoglutarate + NADPH + H+ (R00114, EC 1.4.1.13). Catalysed by glutamate synthase (NADPH) large chain: EI983_18080; glutamate synthase (NADPH) small chain: EI983_18085.
- L-Glutamate => L-Glutamine. ATP + L-Glutamate + Ammonia <=> ADP + Orthophosphate + L-Glutamine (R00253, EC 6.3.1.2). Catalysed by glutamine synthetase: EI983_01690, glnA (EI983_09530), EI983_17815, EI983_06030, EI983_06040, EI983_14315.
- L-Glutamine => Ammonia + L-Glutamate. L-Glutamine + H2O <=> L-Glutamate + Ammonia (R00256, EC 3.5.1.2, 6.3.5.5). Catalysed by carbamoyl-phosphate synthase large subunit: EI983_05010; carbamoyl-phosphate synthase small subunit: EI983_05260; phosphoribosylformylglycinamidine synthase subunit PurQ / glutaminase: purQ (EI983_08470).
- L-Glutamine => Carbamoyl phosphate. 2 ATP + L-Glutamine + HCO3- + H2O <=> 2 ADP + Orthophosphate + L-Glutamate + Carbamoyl phosphate (R00575, EC 6.3.5.5). Catalysed by carbamoyl-phosphate synthase large subunit: EI983_05010; carbamoyl-phosphate synthase small subunit: EI983_05260.
- L-Glutamine => D-Glucosamine 6-phosphate. L-Glutamine + D-Fructose 6-phosphate <=> L-Glutamate + D-Glucosamine 6-phosphate (R00768, EC 2.6.1.16). Catalysed by glutamine---fructose-6-phosphate transaminase (isomerizing): glmS (EI983_06670).
- L-Glutamine => 5-Phosphoribosylamine. 5-Phosphoribosylamine + Diphosphate + L-Glutamate <=> L-Glutamine + 5-Phospho-alpha-D-ribose 1-diphosphate + H2O (R01072, EC 2.4.2.14). Catalysed by amidophosphoribosyltransferase: EI983_07050.
- (S)-1-Pyrroline-5-carboxylate <=> L-Glutamate. (S)-1-Pyrroline-5-carboxylate + NAD+ + 2 H2O <=> L-Glutamate + NADH + H+ (R00707, EC 1.2.1.88). Catalysed by RHH-type transcriptional regulator, proline utilization regulon repressor / proline dehydrogenase / delta 1-pyrroline-5-carboxylate dehydrogenase: putA (EI983_11915).
- (S)-1-Pyrroline-5-carboxylate <=> L-Glutamate. (S)-1-Pyrroline-5-carboxylate + NADP+ + 2 H2O <=> L-Glutamate + NADPH + H+ (R00708, EC 1.2.1.88). Catalysed by RHH-type transcriptional regulator, proline utilization regulon repressor / proline dehydrogenase / delta 1-pyrroline-5-carboxylate dehydrogenase: putA.
- Pyruvate => L-Alanine. L-Alanine + NAD+ + H2O <=> Pyruvate + Ammonia + NADH + H+ (R00396, EC 1.4.1.1). Catalysed by alanine dehydrogenase: ald (EI983_00595).
- L-Alanine => Pyruvate. L-Alanine + Glyoxylate <=> Pyruvate + Glycine (R00369, EC 2.6.1.44). Catalysed by alanine-glyoxylate transaminase / (R)-3-amino-2-methylpropionate-pyruvate transaminase: EI983_17310; alanine-glyoxylate transaminase / serine-glyoxylate transaminase / serine-pyruvate transaminase: EI983_03815, EI983_13285, EI983_08285.
- L-Aspartate <=> Oxaloacetate. L-Aspartate + 2-Oxoglutarate <=> Oxaloacetate + L-Glutamate (R00355, EC 2.6.1.1). Catalysed by aspartate aminotransferase: EI983_05875; aspartate aminotransferase: EI983_16690.
- L-Aspartate <=> D-Aspartate (R00491, EC 5.1.1.13). Catalysed by aspartate racemase: EI983_02815.
- L-Aspartate => N6-(1,2-Dicarboxyethyl)-AMP. GTP + IMP + L-Aspartate <=> GDP + Orthophosphate + N6-(1,2-Dicarboxyethyl)-AMP (R01135, EC 6.3.4.4). Catalysed by adenylosuccinate synthase: EI983_06050.
- N6-(1,2-Dicarboxyethyl)-AMP => Fumarate. N6-(1,2-Dicarboxyethyl)-AMP <=> Fumarate + AMP (R01083, EC 4.3.2.2). Catalysed by adenylosuccinate lyase: EI983_09550.
- L-Aspartate => N-Carbamoyl-L-aspartate. Carbamoyl phosphate + L-Aspartate <=> Orthophosphate + N-Carbamoyl-L-aspartate (R01397, EC 2.1.3.2). Catalysed by aspartate carbamoyltransferase catalytic subunit: EI983_02330.
- L-Aspartate => N-(L-Arginino)succinate. ATP + L-Citrulline + L-Aspartate <=> AMP + Diphosphate + N-(L-Arginino)succinate (R01954, EC 6.3.4.5). Catalysed by argininosuccinate synthase: EI983_18405.
- N-(L-Arginino)succinate => Fumarate. N-(L-Arginino)succinate <=> Fumarate + L-Arginine (R01086, EC 4.3.2.1). Catalysed by argininosuccinate lyase: argH (EI983_02725).

Name of this pathway: Alanine, aspartate and glutamate metabolism - Roseovarius faecimaris
KEGG pathway rom00250
Class: Metabolism > Amino acid metabolism
